Menaquinone biosynthesis in Bibersteinia trehalosi USDA-ARS-USMARC-192

Genome GCF_000347595.1 (Gammaproteobacteria); 9 of 12 orthologous groups present.

- MenF, Isochorismate synthase (COG1169; EC 5.4.4.2): WQG_RS03180 (WP_015432046.1, 422 aa)
  chorismate = isochorismate
- MenD, 2-succinyl-5-enolpyruvyl-6-hydroxy-3-cyclohexene-1-carboxylate synthase (COG1165; EC 2.2.1.9): WQG_RS10585 (WP_015433535.1, 569 aa)
  isochorismate + 2-oxoglutarate + H(+) = 5-enolpyruvoyl-6-hydroxy-2-succinyl-cyclohex-3-ene-1-carboxylate + CO2
- MenH, 2-succinyl-6-hydroxy-2,4-cyclohexadiene-1-carboxylate synthase (COG0596; EC 4.2.99.20): WQG_RS00450 (WP_015431538.1, 282 aa), WQG_RS05780 (WP_015432565.1, 260 aa), WQG_RS10590 (WP_015433536.1, 252 aa)
  5-enolpyruvoyl-6-hydroxy-2-succinyl-cyclohex-3-ene-1-carboxylate = (1R,6R)-6-hydroxy-2-succinyl-cyclohexa-2,4-diene-1-carboxylate + pyruvate
- MenC, O-succinylbenzoate synthase (COG1441; EC 4.2.1.113): WQG_RS04350 (WP_015432277.1, 323 aa)
  (1R,6R)-6-hydroxy-2-succinyl-cyclohexa-2,4-diene-1-carboxylate = 2-succinylbenzoate + H2O
- MenE/FadK, O-succinylbenzoic acid-CoA ligase (COG0318; EC 6.2.1.26): WQG_RS05770 (WP_015432563.1, 470 aa), WQG_RS07085 (WP_015432835.1, 561 aa), WQG_RS10845 (WP_231504936.1, 501 aa)
  2-succinylbenzoate + ATP + CoA = 2-succinylbenzoyl-CoA + AMP + diphosphate
- MenB, 1,4-dihydroxy-2-naphthoyl-CoA synthase (COG0447; EC 4.1.3.36): WQG_RS10305 (WP_015433482.1, 285 aa)
  2-succinylbenzoyl-CoA + H(+) = 1,4-dihydroxy-2-naphthoyl-CoA + H2O
- FadM, 1,4-dihydroxy-2-naphthoyl-CoA hydrolase (COG0824; EC 3.1.2.28): WQG_RS04275 (WP_015432263.1, 129 aa), WQG_RS10815 (WP_025266668.1, 146 aa)
  1,4-dihydroxy-2-naphthoyl-CoA + H2O = 1,4-dihydroxy-2-naphthoate + CoA + H(+)
- MenA, 1,4-dihydroxy-2-naphthoate polyprenyltransferase (COG1575; EC 2.5.1.74): WQG_RS09415 (WP_025266760.1, 301 aa)
  an all-trans-polyprenyl diphosphate + 1,4-dihydroxy-2-naphthoate + H(+) = a 2-demethylmenaquinol + CO2 + diphosphate
- MtnN, Futalosine hydrolase (COG0775; EC 3.2.2.26): WQG_RS10980 (WP_015433620.1, 230 aa)
  futalosine + H2O = dehypoxanthine futalosine + hypoxanthine
Not found in this genome: MqnA (COG1427), Add (COG1816), MqnD (COG2107)
